L-serine biosynthesis in Streptomyces hainanensis

Class: Amino-acid biosynthesis. Proteins placed by automatic annotation (unreviewed entries).

Sub-pathway: L-serine from 3-phospho-D-glycerate
Step 1 of 3: phosphoglycerate dehydrogenase (EC 1.1.1.95); 2-oxoglutarate reductase (EC 1.1.1.399). Genes: E1283_14345 (A0A4R4TGS0)
  (2R)-3-phosphoglycerate + NAD(+) = 3-phosphooxypyruvate + NADH + H(+) [RHEA:12641]
  (R)-2-hydroxyglutarate + NAD(+) = 2-oxoglutarate + NADH + H(+) [RHEA:49612]
Step 2 of 3: phosphoserine transaminase (EC 2.6.1.52). Genes: serC (E1283_13245, A0A4R4TCG4)
  O-phospho-L-serine + 2-oxoglutarate = 3-phosphooxypyruvate + L-glutamate [RHEA:14329]
  4-(phosphooxy)-L-threonine + 2-oxoglutarate = (R)-3-hydroxy-2-oxo-4-phosphooxybutanoate + L-glutamate [RHEA:16573]
Step 3 of 3: phosphoserine phosphatase (EC 3.1.3.3). Genes: serB (E1283_18215, A0A4R4T964)
  O-phospho-L-serine + H2O = L-serine + phosphate [RHEA:21208]
  O-phospho-D-serine + H2O = D-serine + phosphate [RHEA:24873]
